Complex: Predicted complex HEMK1-LPL-MTRFR
Organism: Homo sapiens
Complex Portal accession: CPX-17841

Components:
LPL (Lipoprotein lipase, UniProt P06858)
MTRFR (Mitochondrial translation release factor in rescue, UniProt Q9H3J6)
HEMK1 (MTRF1L release factor glutamine methyltransferase, UniProt Q9Y5R4)

hu.MAP: huMAP3_07694.1
Evidence: machine learning method evidence used in automatic assertion (ECO:0008004)